Glycolysis in Kribbella italica

Class: Carbohydrate degradation. Proteins placed by automatic annotation (unreviewed entries).

Sub-pathway: D-glyceraldehyde 3-phosphate and glycerone phosphate from D-glucose
Step 2 of 4: glucose-6-phosphate isomerase (EC 5.3.1.9). Genes: pgi (HDA39_001786, A0A7W9MTC1)
  alpha-D-glucose 6-phosphate = beta-D-fructose 6-phosphate [RHEA:11816]
Step 3 of 4: diphosphate--fructose-6-phosphate 1-phosphotransferase (EC 2.7.1.90). Genes: pfp (HDA39_005755, A0A7W9JBB8)
  beta-D-fructose 6-phosphate + diphosphate = beta-D-fructose 1,6-bisphosphate + phosphate + H(+) [RHEA:13613]
Step 4 of 4: fructose-bisphosphate aldolase (EC 4.1.2.13). Genes: HDA39_005554 (A0A7W9JBB6)
  beta-D-fructose 1,6-bisphosphate = D-glyceraldehyde 3-phosphate + dihydroxyacetone phosphate [RHEA:14729]

Sub-pathway: D-glyceraldehyde 3-phosphate from glycerone phosphate
Step 1 of 1: triose-phosphate isomerase (EC 5.3.1.1). Genes: tpiA (HDA39_001776, A0A7W9J3L6)
  D-glyceraldehyde 3-phosphate = dihydroxyacetone phosphate [RHEA:18585]

Sub-pathway: pyruvate from D-glyceraldehyde 3-phosphate
Step 2 of 5: phosphoglycerate kinase (EC 2.7.2.3). Genes: pgk (HDA39_001775, A0A7W9J3P5)
  (2R)-3-phosphoglycerate + ATP = (2R)-3-phospho-glyceroyl phosphate + ADP [RHEA:14801]
Step 3 of 5: phosphoglycerate mutase (2,3-diphosphoglycerate-dependent) (EC 5.4.2.11); phosphoglycerate mutase (2,3-diphosphoglycerate-independent) (EC 5.4.2.12). Genes: gpmA (HDA39_007131, A0A7W9JDZ1)
  (2R)-2-phosphoglycerate = (2R)-3-phosphoglycerate [RHEA:15901]
Step 4 of 5: phosphopyruvate hydratase (EC 4.2.1.11). Genes: eno (HDA39_004353, A0A7W9J8L4)
  (2R)-2-phosphoglycerate = phosphoenolpyruvate + H2O [RHEA:10164]
Step 5 of 5: pyruvate kinase (EC 2.7.1.40). Genes: HDA39_001281 (A0A7W9J2P3)
  pyruvate + ATP = phosphoenolpyruvate + ADP + H(+) [RHEA:18157]
